L-histidine biosynthesis in Flagellimonas olearia

Class: Amino-acid biosynthesis. Proteins placed by automatic annotation (unreviewed entries).

Sub-pathway: L-histidine from 5-phospho-alpha-D-ribose 1-diphosphate
Step 1 of 9: ATP phosphoribosyltransferase (EC 2.4.2.17). Genes: hisG (DN53_13585, A0A444VKC9)
  1-(5-phospho-beta-D-ribosyl)-ATP + diphosphate = 5-phospho-alpha-D-ribose 1-diphosphate + ATP [RHEA:18473]
Step 3 of 9: phosphoribosyl-AMP cyclohydrolase (EC 3.5.4.19); phosphoribosyl-ATP diphosphatase (EC 3.6.1.31). Genes: hisI (DN53_13535, A0A444VKC7)
  1-(5-phospho-beta-D-ribosyl)-5'-AMP + H2O = 1-(5-phospho-beta-D-ribosyl)-5-[(5-phospho-beta-D-ribosylamino)methylideneamino]imidazole-4-carboxamide [RHEA:20049]
  1-(5-phospho-beta-D-ribosyl)-ATP + H2O = 1-(5-phospho-beta-D-ribosyl)-5'-AMP + diphosphate + H(+) [RHEA:22828]
Step 4 of 9: 1-(5-phosphoribosyl)-5-[(5-phosphoribosylamino)methylideneamino]imidazole-4-carboxamide isomerase (EC 5.3.1.16). Genes: hisA (DN53_13555, A0A444VKD5)
  1-(5-phospho-beta-D-ribosyl)-5-[(5-phospho-beta-D-ribosylamino)methylideneamino]imidazole-4-carboxamide = 5-[(5-phospho-1-deoxy-D-ribulos-1-ylimino)methylamino]-1-(5-phospho-beta-D-ribosyl)imidazole-4-carboxamide [RHEA:15469]
Step 5 of 9: imidazole glycerol-phosphate synthase (EC 4.3.2.10). Genes: hisF (DN53_13540, A0A444VKD2)
  5-[(5-phospho-1-deoxy-D-ribulos-1-ylimino)methylamino]-1-(5-phospho-beta-D-ribosyl)imidazole-4-carboxamide + L-glutamine = D-erythro-1-(imidazol-4-yl)glycerol 3-phosphate + 5-amino-1-(5-phospho-beta-D-ribosyl)imidazole-4-carboxamide + L-glutamate + H(+) [RHEA:24793]
Step 5 of 9: imidazole glycerol-phosphate synthase (EC 4.3.2.10); glutaminase (EC 3.5.1.2). Genes: hisH (DN53_13565, A0A444VKE7)
  5-[(5-phospho-1-deoxy-D-ribulos-1-ylimino)methylamino]-1-(5-phospho-beta-D-ribosyl)imidazole-4-carboxamide + L-glutamine = D-erythro-1-(imidazol-4-yl)glycerol 3-phosphate + 5-amino-1-(5-phospho-beta-D-ribosyl)imidazole-4-carboxamide + L-glutamate + H(+) [RHEA:24793]
  L-glutamine + H2O = L-glutamate + NH4(+) [RHEA:15889]
Step 6 of 9: imidazoleglycerol-phosphate dehydratase (EC 4.2.1.19); histidinol-phosphatase (EC 3.1.3.15). Genes: hisB (DN53_13570, A0A444VKG8)
  D-erythro-1-(imidazol-4-yl)glycerol 3-phosphate = 3-(imidazol-4-yl)-2-oxopropyl phosphate + H2O [RHEA:11040]
  L-histidinol phosphate + H2O = L-histidinol + phosphate [RHEA:14465]
Step 7 of 9: histidinol-phosphate transaminase (EC 2.6.1.9). Genes: hisC (DN53_18175, A0A444VIF8), hisC (DN53_13575, A0A444VKD3)
  L-histidinol phosphate + 2-oxoglutarate = 3-(imidazol-4-yl)-2-oxopropyl phosphate + L-glutamate [RHEA:23744]
Step 9 of 9: histidinol dehydrogenase (EC 1.1.1.23). Genes: hisD (DN53_13580, A0A444VKH0)
  L-histidinol + 2 NAD(+) + H2O = L-histidine + 2 NADH + 3 H(+) [RHEA:20641]
